Pyridoxine 5'-phosphate biosynthesis in Vireo altiloquus

Class: Cofactor biosynthesis. Proteins placed by automatic annotation (unreviewed entries).

Sub-pathway: pyridoxine 5'-phosphate from D-erythrose 4-phosphate
Step 3 of 5: phosphoserine transaminase (EC 2.6.1.52). Genes: Psat1 (VIRALT_R05952, A0A7K5LGK9)
  O-phospho-L-serine + 2-oxoglutarate = 3-phosphooxypyruvate + L-glutamate [RHEA:14329]
